Inositol phosphate metabolism in Aeromonas hydrophila RB AH
Subsystem of AGORA2 Aeromonas hydrophila RB AH, a genome-scale metabolic model of Aeromonas hydrophila RB AH, version 2.01. It holds 3 reactions and 1 gene.

1. Myo-Inositol 1-Phosphatase, EC 3.1.3.25
   H2O + 1D-myo-inositol 1-phosphate(2-) -> myo-inositol + phosphate  (cytosol)
   Genes: Aeromonas_hydrophila_RB_AH__.RAST.CDS.970

2. Myo-Inositol 3-Phosphatase, EC 3.1.3.25
   H2O + 1D-myo-inositol 3-phosphate(2-) -> myo-inositol + phosphate  (cytosol)
   Genes: Aeromonas_hydrophila_RB_AH__.RAST.CDS.970

3. Myo-Inositol 4-Phosphatase, EC 3.1.3.25
   H2O + 1D-myo-inositol 4-phosphate(2-) -> myo-inositol + phosphate  (cytosol)
   Genes: Aeromonas_hydrophila_RB_AH__.RAST.CDS.970